# Peptidoglycan biosynthesis - Flagellimonas cixiensis
KEGG pathway fcx00550
Organism: Flagellimonas cixiensis (Prokaryotes > Bacteria > Bacteroidota > Flagellimonas)
Projected from a reference pathway through KEGG orthologs, so not all of it need apply to this organism.
Only part of this genome's gene assignments is listed here.
Class: Metabolism > Glycan biosynthesis and metabolism

Reactions
- UDP-N-acetyl-alpha-D-glucosamine => UDP-N-acetyl-3-(1-carboxyvinyl)-D-glucosamine. Phosphoenolpyruvate + UDP-N-acetyl-alpha-D-glucosamine <=> UDP-N-acetyl-3-(1-carboxyvinyl)-D-glucosamine + Orthophosphate (R00660, EC 2.5.1.7). Catalysed by UDP-N-acetylglucosamine 1-carboxyvinyltransferase: murA (ABT310_12825).
- UDP-N-acetyl-3-(1-carboxyvinyl)-D-glucosamine => UDP-N-acetylmuramate. UDP-N-acetylmuramate + NAD+ <=> UDP-N-acetyl-3-(1-carboxyvinyl)-D-glucosamine + NADH + H+ (R03191, EC 1.3.1.98). Catalysed by UDP-N-acetylmuramate dehydrogenase: murB (ABT310_10115).
- UDP-N-acetylmuramoyl-L-alanine => UDP-N-acetylmuramoyl-L-alanyl-D-glutamate. ATP + UDP-N-acetylmuramoyl-L-alanine + D-Glutamate <=> ADP + Orthophosphate + UDP-N-acetylmuramoyl-L-alanyl-D-glutamate (R02783, EC 6.3.2.9). Catalysed by UDP-N-acetylmuramoylalanine--D-glutamate ligase: murD (ABT310_09665).
- UDP-N-acetylmuramoyl-L-alanyl-gamma-D-glutamyl-L-lysine + D-Alanyl-D-alanine => UDPMurNAc(oyl-L-Ala-D-gamma-Glu-L-Lys-D-Ala-D-Ala). ATP + UDP-N-acetylmuramoyl-L-alanyl-gamma-D-glutamyl-L-lysine + D-Alanyl-D-alanine <=> ADP + Orthophosphate + UDPMurNAc(oyl-L-Ala-D-gamma-Glu-L-Lys-D-Ala-D-Ala) (R04573, EC 6.3.2.10). Catalysed by UDP-N-acetylmuramoyl-tripeptide--D-alanyl-D-alanine ligase: murF (ABT310_03465).
- UDPMurNAc(oyl-L-Ala-D-gamma-Glu-L-Lys-D-Ala-D-Ala) + di-trans,poly-cis-Undecaprenyl phosphate => MurAc(oyl-L-Ala-D-gamma-Glu-L-Lys-D-Ala-D-Ala)-diphospho-undecaprenol. UDPMurNAc(oyl-L-Ala-D-gamma-Glu-L-Lys-D-Ala-D-Ala) + di-trans,poly-cis-Undecaprenyl phosphate <=> UMP + MurAc(oyl-L-Ala-D-gamma-Glu-L-Lys-D-Ala-D-Ala)-diphospho-undecaprenol (R05629, EC 2.7.8.13). Catalysed by phospho-N-acetylmuramoyl-pentapeptide-transferase: mraY (ABT310_09660).
- MurAc(oyl-L-Ala-D-gamma-Glu-L-Lys-D-Ala-D-Ala)-diphospho-undecaprenol => Undecaprenyl-diphospho-N-acetylmuramoyl-(N-acetylglucosamine)-L-alanyl-gamma-D-glutamyl-L-lysyl-D-alanyl-D-alanine. MurAc(oyl-L-Ala-D-gamma-Glu-L-Lys-D-Ala-D-Ala)-diphospho-undecaprenol + UDP-N-acetyl-alpha-D-glucosamine <=> Undecaprenyl-diphospho-N-acetylmuramoyl-(N-acetylglucosamine)-L-alanyl-gamma-D-glutamyl-L-lysyl-D-alanyl-D-alanine + UDP (R05662, EC 2.4.1.227). Catalysed by UDP-N-acetylglucosamine--N-acetylmuramyl-(pentapeptide) pyrophosphoryl-undecaprenol N-acetylglucosamine transferase: murG (ABT310_09675).
- UDP-N-acetylmuramoyl-L-alanyl-gamma-D-glutamyl-meso-2,6-diaminopimelate + D-Alanyl-D-alanine => UDP-N-acetylmuramoyl-L-alanyl-D-glutamyl-6-carboxy-L-lysyl-D-alanyl-D-alanine. ATP + UDP-N-acetylmuramoyl-L-alanyl-gamma-D-glutamyl-meso-2,6-diaminopimelate + D-Alanyl-D-alanine <=> ADP + Orthophosphate + UDP-N-acetylmuramoyl-L-alanyl-D-glutamyl-6-carboxy-L-lysyl-D-alanyl-D-alanine (R04617, EC 6.3.2.10). Catalysed by UDP-N-acetylmuramoyl-tripeptide--D-alanyl-D-alanine ligase: murF.
- UDP-N-acetylmuramoyl-L-alanyl-D-glutamyl-6-carboxy-L-lysyl-D-alanyl-D-alanine + di-trans,poly-cis-Undecaprenyl phosphate => Undecaprenyl-diphospho-N-acetylmuramoyl-L-alanyl-D-glutamyl-meso-2,6-diaminopimeloyl-D-alanyl-D-alanine. UDP-N-acetylmuramoyl-L-alanyl-D-glutamyl-6-carboxy-L-lysyl-D-alanyl-D-alanine + di-trans,poly-cis-Undecaprenyl phosphate <=> UMP + Undecaprenyl-diphospho-N-acetylmuramoyl-L-alanyl-D-glutamyl-meso-2,6-diaminopimeloyl-D-alanyl-D-alanine (R05630, EC 2.7.8.13). Catalysed by phospho-N-acetylmuramoyl-pentapeptide-transferase: mraY.
- Undecaprenyl-diphospho-N-acetylmuramoyl-L-alanyl-D-glutamyl-meso-2,6-diaminopimeloyl-D-alanyl-D-alanine => Undecaprenyl-diphospho-N-acetylmuramoyl-(N-acetylglucosamine)-L-alanyl-D-glutamyl-meso-2,6-diaminopimeloyl-D-alanyl-D-alanine. Undecaprenyl-diphospho-N-acetylmuramoyl-L-alanyl-D-glutamyl-meso-2,6-diaminopimeloyl-D-alanyl-D-alanine + UDP-N-acetyl-alpha-D-glucosamine <=> Undecaprenyl-diphospho-N-acetylmuramoyl-(N-acetylglucosamine)-L-alanyl-D-glutamyl-meso-2,6-diaminopimeloyl-D-alanyl-D-alanine + UDP (R05032, EC 2.4.1.227). Catalysed by UDP-N-acetylglucosamine--N-acetylmuramyl-(pentapeptide) pyrophosphoryl-undecaprenol N-acetylglucosamine transferase: murG.
- UDP-N-acetyl-3-(1-carboxyvinyl)-D-glucosamine => UDP-N-acetylmuramate. UDP-N-acetylmuramate + NADP+ <=> UDP-N-acetyl-3-(1-carboxyvinyl)-D-glucosamine + NADPH + H+ (R03192, EC 1.3.1.98). Catalysed by UDP-N-acetylmuramate dehydrogenase: murB.
- trans,trans-Farnesyl diphosphate => di-trans,poly-cis-Undecaprenyl diphosphate. trans,trans-Farnesyl diphosphate + 8 Isopentenyl diphosphate <=> di-trans,poly-cis-Undecaprenyl diphosphate + 8 Diphosphate (R06447, EC 2.5.1.31). Catalysed by undecaprenyl diphosphate synthase: ABT310_09225.

Other genes on the map
- ABT310_09670: FtsW/RodA/SpoVE family cell cycle protein [K03588; EC 2.4.99.28]
- pbpC (ABT310_03955): penicillin-binding protein 1C [K05367; EC 2.4.99.28]
- rodA (ABT310_04220): peptidoglycan glycosyltransferase [K05837; EC 2.4.99.28]
